# Terpenoid backbone biosynthesis - Pseudemcibacter aquimaris
KEGG pathway paqi00900
Organism: Pseudemcibacter aquimaris (Prokaryotes > Bacteria > Alphaproteobacteria > Pseudemcibacter)
Projected from a reference pathway through KEGG orthologs, so not all of it need apply to this organism.
Class: Metabolism > Metabolism of terpenoids and polyketides

Terpenoids, also known as isoprenoids, are a large class of natural products consisting of isoprene (C5) units. There are two biosynthetic pathways, the mevalonate pathway and the non-mevalonate pathway or the MEP/DOXP pathway, for the terpenoid building blocks: isopentenyl diphosphate (IPP) and dimethylallyl diphosphate (DMAPP). The action of prenyltransferases then generates higher-order building blocks: geranyl diphosphate (GPP), farsenyl diphosphate (FPP), and geranylgeranyl diphosphate (GGPP), which are the precursors of monoterpenoids (C10), sesquiterpenoids (C15), and diterpenoids (C20), respectively. Condensation of these building blocks gives rise to the precursors of sterols (C30) and carotenoids (C40). The MEP/DOXP pathway is absent in higher animals and fungi, but in green plants the MEP/DOXP and mevalonate pathways co-exist in separate cellular compartments. The MEP/DOXP pathway, operating in the plastids, is responsible for the formation of essential oil monoterpenes and linalyl acetate, some sesquiterpenes, diterpenes, and carotenoids and phytol. The mevalonate pathway, operating in the cytosol, gives rise to triterpenes, sterols, and most sesquiterpenes.

[C5 isoprenoid biosynthesis, non-mevalonate pathway (module M00096, partly present)]
(1) D-Glyceraldehyde 3-phosphate + Pyruvate <=> 1-Deoxy-D-xylulose 5-phosphate. Pyruvate + D-Glyceraldehyde 3-phosphate <=> 1-Deoxy-D-xylulose 5-phosphate + CO2 (R05636, EC 2.2.1.7). Catalysed by 1-deoxy-D-xylulose-5-phosphate synthase: dxs (KW060_12900).
(2) 1-Deoxy-D-xylulose 5-phosphate => 2-C-Methyl-D-erythritol 4-phosphate. 2-C-Methyl-D-erythritol 4-phosphate + NADP+ <=> 1-Deoxy-D-xylulose 5-phosphate + NADPH + H+ (R05688, EC 1.1.1.267). Catalysed by 1-deoxy-D-xylulose-5-phosphate reductoisomerase: KW060_05480.
(3) 2-C-Methyl-D-erythritol 4-phosphate => 4-(Cytidine 5'-diphospho)-2-C-methyl-D-erythritol. 2-C-Methyl-D-erythritol 4-phosphate + CTP <=> 4-(Cytidine 5'-diphospho)-2-C-methyl-D-erythritol + Diphosphate (R05633, EC 2.7.7.60). Catalysed by 2-C-methyl-D-erythritol 4-phosphate cytidylyltransferase / 2-C-methyl-D-erythritol 2,4-cyclodiphosphate synthase: KW060_05690.
(4) 4-(Cytidine 5'-diphospho)-2-C-methyl-D-erythritol => 2-Phospho-4-(cytidine 5'-diphospho)-2-C-methyl-D-erythritol. 4-(Cytidine 5'-diphospho)-2-C-methyl-D-erythritol + ATP <=> 2-Phospho-4-(cytidine 5'-diphospho)-2-C-methyl-D-erythritol + ADP (R05634, EC 2.7.1.148). Catalysed by 4-diphosphocytidyl-2-C-methyl-D-erythritol kinase: KW060_07450.
(5) 2-Phospho-4-(cytidine 5'-diphospho)-2-C-methyl-D-erythritol => 2-C-Methyl-D-erythritol 2,4-cyclodiphosphate. 2-Phospho-4-(cytidine 5'-diphospho)-2-C-methyl-D-erythritol <=> 2-C-Methyl-D-erythritol 2,4-cyclodiphosphate + CMP (R05637, EC 4.6.1.12). Catalysed by 2-C-methyl-D-erythritol 4-phosphate cytidylyltransferase / 2-C-methyl-D-erythritol 2,4-cyclodiphosphate synthase: KW060_05690.
(6) 2-C-Methyl-D-erythritol 2,4-cyclodiphosphate => 1-Hydroxy-2-methyl-2-butenyl 4-diphosphate. 2-C-Methyl-D-erythritol 2,4-cyclodiphosphate + 2 Reduced ferredoxin <=> 1-Hydroxy-2-methyl-2-butenyl 4-diphosphate + H2O + 2 Oxidized ferredoxin (R08689, EC 1.17.7.1). Catalysed by (E)-4-hydroxy-3-methylbut-2-enyl-diphosphate synthase: ispG (KW060_15300). Alternatively: 1-Hydroxy-2-methyl-2-butenyl 4-diphosphate + H2O + Oxidized flavodoxin <=> 2-C-Methyl-D-erythritol 2,4-cyclodiphosphate + Reduced flavodoxin (R10859, EC 1.17.7.3). Catalysed by (E)-4-hydroxy-3-methylbut-2-enyl-diphosphate synthase: ispG.
(7) 1-Hydroxy-2-methyl-2-butenyl 4-diphosphate => Isopentenyl diphosphate. 1-Hydroxy-2-methyl-2-butenyl 4-diphosphate + 2 Reduced ferredoxin + 2 H+ <=> Isopentenyl diphosphate + 2 Oxidized ferredoxin + H2O (R05884, EC 1.17.7.4). Catalysed by 4-hydroxy-3-methylbut-2-en-1-yl diphosphate reductase: ispH (KW060_02165).
(8) Isopentenyl diphosphate <=> Dimethylallyl diphosphate. Reaction R01123. No gene is listed for this step.

[C10-C20 isoprenoid biosynthesis, bacteria (module M00364, partly present)]
(1) Dimethylallyl diphosphate + Isopentenyl diphosphate => Geranyl diphosphate. Dimethylallyl diphosphate + Isopentenyl diphosphate <=> Diphosphate + Geranyl diphosphate (R01658, EC 2.5.1.1). Catalysed by farnesyl diphosphate synthase: KW060_12905.
(2) Geranyl diphosphate + Isopentenyl diphosphate => trans,trans-Farnesyl diphosphate. Geranyl diphosphate + Isopentenyl diphosphate <=> Diphosphate + trans,trans-Farnesyl diphosphate (R02003, EC 2.5.1.10). Catalysed by farnesyl diphosphate synthase: KW060_12905.
(3) trans,trans-Farnesyl diphosphate + Isopentenyl diphosphate => Geranylgeranyl diphosphate. Reaction R02061. No gene is listed for this step.

[Further reactions]
  Acetyl-CoA <=> Acetoacetyl-CoA. 2 Acetyl-CoA <=> CoA + Acetoacetyl-CoA (R00238, EC 2.3.1.9). Catalysed by acetyl-CoA C-acetyltransferase: KW060_02785.
  trans-Anhydromevalonate 5-phosphate => Isopentenyl phosphate. trans-Anhydromevalonate 5-phosphate <=> Isopentenyl phosphate + CO2 (R12895, EC 4.1.1.126). Catalysed by flavin prenyltransferase: KW060_13450.
  1-Hydroxy-2-methyl-2-butenyl 4-diphosphate => Dimethylallyl diphosphate. Dimethylallyl diphosphate + 2 Oxidized ferredoxin + H2O <=> 1-Hydroxy-2-methyl-2-butenyl 4-diphosphate + 2 Reduced ferredoxin + 2 H+ (R08210, EC 1.17.7.4). Catalysed by 4-hydroxy-3-methylbut-2-en-1-yl diphosphate reductase: ispH.
  trans,trans-Farnesyl diphosphate => di-trans,poly-cis-Undecaprenyl diphosphate. trans,trans-Farnesyl diphosphate + 8 Isopentenyl diphosphate <=> di-trans,poly-cis-Undecaprenyl diphosphate + 8 Diphosphate (R06447, EC 2.5.1.31). Catalysed by undecaprenyl diphosphate synthase: KW060_05470.
  trans,trans-Farnesyl diphosphate => all-trans-Octaprenyl diphosphate. trans,trans-Farnesyl diphosphate + 5 Isopentenyl diphosphate <=> all-trans-Octaprenyl diphosphate + 5 Diphosphate (R09248, EC 2.5.1.90). Catalysed by octaprenyl-diphosphate synthase: KW060_02435.

[Compounds on the reference map, across all species]
Pyruvate; Acetyl-CoA; D-Glyceraldehyde 3-phosphate; Isopentenyl diphosphate; Dimethylallyl diphosphate; Acetoacetyl-CoA; Geranyl diphosphate; Geranylgeranyl diphosphate; (S)-3-Hydroxy-3-methylglutaryl-CoA; (R)-Mevalonate; trans,trans-Farnesyl diphosphate; (R)-5-Phosphomevalonate; (2E,6E)-Farnesol; (R)-5-Diphosphomevalonate; all-trans-Hexaprenyl diphosphate; cis-1,4-Polyisoprene; 2-trans,6-trans-Farnesal; all-trans-Nonaprenyl diphosphate; all-trans-Octaprenyl diphosphate; all-trans-Heptaprenyl diphosphate; Protein C-terminal S-farnesyl-L-cysteine; di-trans,poly-cis-Undecaprenyl diphosphate; Protein C-terminal S-farnesyl-L-cysteine methyl ester; Phytyl diphosphate; ditrans,polycis-Polyprenyl diphosphate; Polyprenol; 2-C-Methyl-D-erythritol 4-phosphate; 4-(Cytidine 5'-diphospho)-2-C-methyl-D-erythritol; 2-Phospho-4-(cytidine 5'-diphospho)-2-C-methyl-D-erythritol; 1-Deoxy-D-xylulose 5-phosphate; 2-C-Methyl-D-erythritol 2,4-cyclodiphosphate; 1-Hydroxy-2-methyl-2-butenyl 4-diphosphate; Isoprene; 2-cis,6-trans-Farnesyl diphosphate; all-trans-Decaprenyl diphosphate; trans,octacis-Decaprenyl diphosphate; Farnesylcysteine; 2-cis,6-cis-Farnesyl diphosphate; tritrans,heptacis-Undecaprenyl diphosphate; trans,polycis-Polyprenyl diphosphate; S-Farnesyl protein; trans,trans-Farnesyl phosphate; Isopentenyl phosphate; (R)-Mevalonate 3-phosphate; (R)-Mevalonate 3,5-bisphosphate; trans-Anhydromevalonate 5-phosphate

[Related pathways]
  Glycolysis / Gluconeogenesis; Ubiquinone and other terpenoid-quinone biosynthesis; Cysteine and methionine metabolism; Carotenoid biosynthesis
